Organism: Parablautia intestinalis. Proteins placed by automatic annotation (unreviewed entries).

Other members. Genes: efp (D7V94_15050, A0A3A9AFW6)

Pathway: polypeptide chain elongation (protein biosynthesis) in Parablautia intestinalis.
